Tetrahydrofolate interconversion in Streptomyces triticiradicis

Class: One-carbon metabolism. Proteins placed by automatic annotation (unreviewed entries).

Member: glycine hydroxymethyltransferase (EC 2.1.2.1). Genes: glyA (F8144_31905, A0A7J5D7K2), glyA (F8144_26590, A0A7J5DAS2), glyA (F8144_28070, A0A7J5DC45), glyA (F8144_11305, A0A7J5DIZ4)
  (6R)-5,10-methylene-5,6,7,8-tetrahydrofolate + glycine + H2O = (6S)-5,6,7,8-tetrahydrofolate + L-serine [RHEA:15481]
Member: methylenetetrahydrofolate reductase (NADH) (EC 1.5.1.54); methylenetetrahydrofolate reductase [NAD(P)H] (EC 1.5.1.20). Genes: metF (F8144_14430, A0A7J5DHA2)
  (6S)-5-methyl-5,6,7,8-tetrahydrofolate + NAD(+) = (6R)-5,10-methylene-5,6,7,8-tetrahydrofolate + NADH + H(+) [RHEA:19821]
Member: methenyltetrahydrofolate cyclohydrolase (EC 3.5.4.9); methylenetetrahydrofolate dehydrogenase (NADP(+)) (EC 1.5.1.5). Genes: folD (F8144_11365, A0A7J5DJ06)
  (6R)-5,10-methenyltetrahydrofolate + H2O = (6R)-10-formyltetrahydrofolate + H(+) [RHEA:23700]
  (6R)-5,10-methylene-5,6,7,8-tetrahydrofolate + NADP(+) = (6R)-5,10-methenyltetrahydrofolate + NADPH [RHEA:22812]
